Cellular respiration > oxidative phosphorylation > ATP synthase complex > membrane MF0 subcomplex > subunit A6L
Chenopodium quinoa, MapMan bin assignment (MapMan store resource 546)

Identifier: 2.4.6.1.8
Parent bin: Cellular respiration > oxidative phosphorylation > ATP synthase complex > membrane MF0 subcomplex

Genes assigned to this bin (1):
- yp_009561104.1
